A KEGG organism pathway
Organism: Capnocytophaga haemolytica (Prokaryotes > Bacteria > Bacteroidota > Capnocytophaga)
The steps and any description are KEGG's general ones. This genome's genes are matched to them by orthology.

## Reaction sequence 1
(1) Oxaloacetate => Phosphoenolpyruvate. ATP + Oxaloacetate <=> ADP + Phosphoenolpyruvate + CO2 (R00341, EC 4.1.1.49). Catalysed by phosphoenolpyruvate carboxykinase (ATP): AXF12_08515.
(2) Phosphoenolpyruvate <=> 2-Phospho-D-glycerate. 2-Phospho-D-glycerate <=> Phosphoenolpyruvate + H2O (R00658, EC 4.2.1.11). Catalysed by enolase 1/2/3: eno (AXF12_04950).
(3) 2-Phospho-D-glycerate <=> 3-Phospho-D-glycerate (R01518, EC 5.4.2.11). Catalysed by 2,3-bisphosphoglycerate-dependent phosphoglycerate mutase: gpmA (AXF12_08010).
(4) 3-Phospho-D-glycerate <=> 3-Phospho-D-glyceroyl phosphate. ATP + 3-Phospho-D-glycerate <=> ADP + 3-Phospho-D-glyceroyl phosphate (R01512, EC 2.7.2.3). Catalysed by phosphoglycerate kinase: pgk (AXF12_00605).
(5) 3-Phospho-D-glyceroyl phosphate <=> D-Glyceraldehyde 3-phosphate. D-Glyceraldehyde 3-phosphate + Orthophosphate + NAD+ <=> 3-Phospho-D-glyceroyl phosphate + NADH + H+ (R01061, EC 1.2.1.12). Catalysed by glyceraldehyde 3-phosphate dehydrogenase (phosphorylating): AXF12_05450.
(6) D-Glyceraldehyde 3-phosphate <=> Glycerone phosphate (R01015, EC 5.3.1.1). Catalysed by triosephosphate isomerase (TIM): AXF12_08370.
(7) Glycerone phosphate + D-Glyceraldehyde 3-phosphate <=> D-Fructose 1,6-bisphosphate. D-Fructose 1,6-bisphosphate <=> Glycerone phosphate + D-Glyceraldehyde 3-phosphate (R01068, EC 4.1.2.13). Catalysed by fructose-bisphosphate aldolase, class II: AXF12_07155.
(8) D-Fructose 1,6-bisphosphate => D-Fructose 6-phosphate. D-Fructose 1,6-bisphosphate + H2O <=> D-Fructose 6-phosphate + Orthophosphate (R00762, EC 3.1.3.11). Catalysed by fructose-1,6-bisphosphatase I: AXF12_02990.

## Reaction sequence 2
(1) Pyruvate + Thiamin diphosphate => 2-(alpha-Hydroxyethyl)thiamine diphosphate. Pyruvate + Thiamin diphosphate <=> 2-(alpha-Hydroxyethyl)thiamine diphosphate + CO2 (R00014, EC 1.2.4.1). Catalysed by pyruvate dehydrogenase E1 component subunit alpha: AXF12_08395; pyruvate dehydrogenase E1 component subunit beta: AXF12_11685.
(2) 2-(alpha-Hydroxyethyl)thiamine diphosphate + Enzyme N6-(lipoyl)lysine <=> [Dihydrolipoyllysine-residue acetyltransferase] S-acetyldihydrolipoyllysine + Thiamin diphosphate (R03270, EC 1.2.4.1). Catalysed by pyruvate dehydrogenase E1 component subunit alpha: AXF12_08395; pyruvate dehydrogenase E1 component subunit beta: AXF12_11685.
(3) [Dihydrolipoyllysine-residue acetyltransferase] S-acetyldihydrolipoyllysine <=> Acetyl-CoA + Enzyme N6-(dihydrolipoyl)lysine. Acetyl-CoA + Enzyme N6-(dihydrolipoyl)lysine <=> CoA + [Dihydrolipoyllysine-residue acetyltransferase] S-acetyldihydrolipoyllysine (R02569, EC 2.3.1.12). Catalysed by pyruvate dehydrogenase E2 component (dihydrolipoyllysine-residue acetyltransferase): AXF12_08390.
* Alternative to steps 1-3: Pyruvate => Acetyl-CoA. Pyruvate + CoA + NAD+ <=> Acetyl-CoA + CO2 + NADH + H+ (R00209, EC 1.2.1.104). Catalysed by pyruvate dehydrogenase E1 component subunit alpha: AXF12_08395; pyruvate dehydrogenase E1 component subunit beta: AXF12_11685; dihydrolipoyl dehydrogenase: AXF12_08495, AXF12_05270; pyruvate dehydrogenase E2 component (dihydrolipoyllysine-residue acetyltransferase): AXF12_08390.
(4) Enzyme N6-(dihydrolipoyl)lysine <=> Enzyme N6-(lipoyl)lysine. Enzyme N6-(dihydrolipoyl)lysine + NAD+ <=> Enzyme N6-(lipoyl)lysine + NADH + H+ (R07618, EC 1.8.1.4). Catalysed by dihydrolipoyl dehydrogenase: AXF12_08495, AXF12_05270.

## Reaction sequence 3 (genes listed for only part of it)
(1) alpha-D-Glucose => alpha-D-Glucose 6-phosphate. Reaction R01786 or R02189 or R09085. No gene is listed for this step.
(2) alpha-D-Glucose 6-phosphate <=> D-Fructose 6-phosphate (R13199, EC 5.3.1.9). Catalysed by glucose-6-phosphate isomerase: pgi (AXF12_00570).
(3) D-Fructose 6-phosphate => D-Fructose 1,6-bisphosphate. ATP + D-Fructose 6-phosphate <=> ADP + D-Fructose 1,6-bisphosphate (R00756, EC 2.7.1.11). Catalysed by 6-phosphofructokinase 1: AXF12_05455.
(4) D-Fructose 1,6-bisphosphate <=> Glycerone phosphate + D-Glyceraldehyde 3-phosphate. Reaction R01068 (AXF12_07155), as in step 7 of reaction sequence 1.
(5) Glycerone phosphate <=> D-Glyceraldehyde 3-phosphate. Reaction R01015 (AXF12_08370), as in step 6 of reaction sequence 1.
(6) D-Glyceraldehyde 3-phosphate <=> 3-Phospho-D-glyceroyl phosphate. Reaction R01061 (AXF12_05450), as in step 5 of reaction sequence 1.
(7) 3-Phospho-D-glyceroyl phosphate <=> 3-Phospho-D-glycerate. Reaction R01512 (pgk), as in step 4 of reaction sequence 1.
(8) 3-Phospho-D-glycerate <=> 2-Phospho-D-glycerate. Reaction R01518 (gpmA), as in step 3 of reaction sequence 1.
(9) 2-Phospho-D-glycerate <=> Phosphoenolpyruvate. Reaction R00658 (eno), as in step 2 of reaction sequence 1.
(10) Phosphoenolpyruvate => Pyruvate. ATP + Pyruvate <=> ADP + Phosphoenolpyruvate (R00200, EC 2.7.1.40). Catalysed by pyruvate kinase: AXF12_01890.

## Further reactions
* alpha-D-Glucose <=> beta-D-Glucose (R01602, EC 5.1.3.3). Catalysed by aldose 1-epimerase: AXF12_08240, AXF12_11575, AXF12_05085.
* alpha-D-Glucose 6-phosphate <=> beta-D-Glucose 6-phosphate (R02739, EC 5.3.1.9). Catalysed by glucose-6-phosphate isomerase: pgi.
* alpha-D-Glucose 6-phosphate <=> beta-D-Fructose 6-phosphate (R02740, EC 5.3.1.9). Catalysed by glucose-6-phosphate isomerase: pgi.
* D-Glyceraldehyde 3-phosphate => 3-Phospho-D-glycerate. D-Glyceraldehyde 3-phosphate + NADP+ + H2O <=> 3-Phospho-D-glycerate + NADPH + H+ (R01058, EC 1.2.1.9). Catalysed by glyceraldehyde-3-phosphate dehydrogenase (NADP+): AXF12_10030.
* D-Glucose 1-phosphate => alpha-D-Glucose. D-Glucose 1-phosphate + H2O <=> alpha-D-Glucose + Orthophosphate (R00947, EC 3.1.3.10). Catalysed by glucose-1-phosphatase: AXF12_00260.
* D-Glucose 1-phosphate <=> alpha-D-Glucose 6-phosphate (R00959, EC 5.4.2.2). Catalysed by phosphoglucomutase: AXF12_08590.

This pathway is Glycolysis / Gluconeogenesis - Capnocytophaga haemolytica.
KEGG pathway chg00010
Class: Metabolism > Carbohydrate metabolism

## Modules complete in this genome
* Glycolysis, core module involving three-carbon compounds (M00002)
* Gluconeogenesis, oxaloacetate => fructose-6P (M00003)
* Pyruvate oxidation, pyruvate => acetyl-CoA (M00307)
